MapMan bin: Amino acid metabolism > amino acid degradation > branched-chain amino acids > acyl-CoA dehydrogenase oxidation > ETF electron transfer flavoprotein heterodimer > subunit alpha
Species: Glycine max
Database: MapMan bin assignment (MapMan store resource 533)
Identifier: 4.6.7.8.1.1
Parent bin: Amino acid metabolism > amino acid degradation > branched-chain amino acids > acyl-CoA dehydrogenase oxidation > ETF electron transfer flavoprotein heterodimer

Genes assigned to this bin (2):
- glyma.12g134400
- LOC100793964 (electron transfer flavoprotein subunit alpha, mitochondrial)
